# Protein biosynthesis > translation initiation > Pre-Initiation Complex (PIC) module > eIF2 Met-tRNA binding factor activity

Organism: Davidia involucrata
Source: MapMan bin assignment (PLAZA 5.0)

Protein biosynthesis > translation initiation > Pre-Initiation Complex (PIC) module > eIF2 Met-tRNA binding factor activity > eIF2 Met-tRNA binding factor complex (8):
- Dinv29765
- Dinv29763
- Dinv28739
- Dinv10591
- Dinv12286
- Dinv44364
- Dinv25356
- Dinv21770

Protein biosynthesis > translation initiation > Pre-Initiation Complex (PIC) module > eIF2 Met-tRNA binding factor activity > eIF2-GTP hydrolysis activating factor (eIF5) (2):
Dinv26726, Dinv33982

Protein biosynthesis > translation initiation > Pre-Initiation Complex (PIC) module > eIF2 Met-tRNA binding factor activity > eIF2-GDP recycling complex (eIF2B) (11):
Dinv01337, Dinv09260, Dinv09830, Dinv38595, Dinv04277, Dinv34855, Dinv37823, Dinv24610, Dinv36895, Dinv32036, Dinv29329

Protein biosynthesis > translation initiation > Pre-Initiation Complex (PIC) module > eIF2 Met-tRNA binding factor activity > eIF2-regulatory factor (eIF5C) (2):
- Dinv10505
- Dinv29094

Protein biosynthesis > translation initiation > Pre-Initiation Complex (PIC) module > eIF2 Met-tRNA binding factor activity > eIF2-alpha kinase (GCN2) (1):
Dinv44191

Protein biosynthesis > translation initiation > Pre-Initiation Complex (PIC) module > eIF2 Met-tRNA binding factor activity > eIF2-alpha kinase co-activator (ILITHYIA/GCN1) (1):
Dinv06951

Protein biosynthesis > translation initiation > Pre-Initiation Complex (PIC) module > eIF2 Met-tRNA binding factor activity > eIF2-alpha kinase regulator (GCN20) (1):
- Dinv02365

Identifier: 17.4.1.2
Parent bin: Protein biosynthesis > translation initiation > Pre-Initiation Complex (PIC) module
Child terms with annotated genes: Protein biosynthesis > translation initiation > Pre-Initiation Complex (PIC) module > eIF2 Met-tRNA binding factor activity > eIF2 Met-tRNA binding factor complex (8); Protein biosynthesis > translation initiation > Pre-Initiation Complex (PIC) module > eIF2 Met-tRNA binding factor activity > eIF2-GTP hydrolysis activating factor (eIF5) (2); Protein biosynthesis > translation initiation > Pre-Initiation Complex (PIC) module > eIF2 Met-tRNA binding factor activity > eIF2-GDP recycling complex (eIF2B) (11); Protein biosynthesis > translation initiation > Pre-Initiation Complex (PIC) module > eIF2 Met-tRNA binding factor activity > eIF2-regulatory factor (eIF5C) (2); Protein biosynthesis > translation initiation > Pre-Initiation Complex (PIC) module > eIF2 Met-tRNA binding factor activity > eIF2-alpha kinase (GCN2) (1); Protein biosynthesis > translation initiation > Pre-Initiation Complex (PIC) module > eIF2 Met-tRNA binding factor activity > eIF2-alpha kinase co-activator (ILITHYIA/GCN1) (1); Protein biosynthesis > translation initiation > Pre-Initiation Complex (PIC) module > eIF2 Met-tRNA binding factor activity > eIF2-alpha kinase regulator (GCN20) (1)
